MapMan bin: Lipid metabolism > fatty acid metabolism > mitochondrial fatty acid synthase (mtFAS) system > phosphopantetheinyl transferase (mtPPT)
Species: Chenopodium quinoa
Database: MapMan bin assignment (MapMan store resource 546)
Identifier: 5.1.5.2
Parent bin: Lipid metabolism > fatty acid metabolism > mitochondrial fatty acid synthase (mtFAS) system

Genes assigned to this bin (4):
- aur62017509-ra
- aur62006198-ra
- aur62037021-ra
- aur62015050-ra
